# Nitrotoluene degradation - Pseudomonas nitroreducens
KEGG pathway pnt00633
Organism: Pseudomonas nitroreducens (Prokaryotes > Bacteria > other Gammaproteobacteria > Pseudomonas)
Derived from the reference map by orthology, which does not show that the pathway is active here.
Class: Metabolism > Xenobiotics biodegradation and metabolism

## Reactions
* Trinitrotoluene => 4-Hydroxylamino-2,6-dinitrotoluene. Trinitrotoluene + 2 NADPH + 2 H+ <=> 4-Hydroxylamino-2,6-dinitrotoluene + 2 NADP+ + H2O (R08014, EC 1.-.-.-). Catalysed by N-ethylmaleimide reductase: G5B91_34825.
* 2,4-Diamino-6-nitrotoluene <=> 2,4-Diamino-6-hydroxylaminotoluene (R08034, EC 1.12.99.6). Catalysed by hydrogenase large subunit: G5B91_13755; hydrogenase small subunit: G5B91_13760; uptake hydrogenase small subunit: G5B91_13785; uptake hydrogenase large subunit: G5B91_13780.
* Trinitrotoluene => 4-Hydroxylamino-2,6-dinitrotoluene. Trinitrotoluene + 2 NADH + 2 H+ <=> 4-Hydroxylamino-2,6-dinitrotoluene + 2 NAD+ + H2O (R08017, EC 1.-.-.-). Catalysed by N-ethylmaleimide reductase: G5B91_34825.
* Trinitrotoluene => 2-Hydroxylamino-4,6-dinitrotoluene. Trinitrotoluene + 2 NADH + 2 H+ <=> 2-Hydroxylamino-4,6-dinitrotoluene + 2 NAD+ + H2O (R08042, EC 1.-.-.-). Catalysed by N-ethylmaleimide reductase: G5B91_34825.
